TCA cycle, glyoxylate bypass in Rossellomorea marisflavi 151-25

Genome GCF_009806575.1 (Bacilli); 2 of 2 orthologous groups present.

- AceA, Isocitrate lyase (COG2224; EC 4.1.3.1): D5E69_RS02125 (WP_231578690.1, 434 aa)
  D-threo-isocitrate = glyoxylate + succinate
- AceB, Malate synthase (COG2225; EC 2.3.3.9): D5E69_RS02120 (WP_048014872.1, 525 aa)
  glyoxylate + acetyl-CoA + H2O = (S)-malate + CoA + H(+)
